Organism: Lupinus albus
Source: MapMan bin assignment (PLAZA 5.0)

Genes assigned to this bin (1):
- Lalb_Chr11g0065951

MapMan bin: Cell cycle organisation > DNA replication > elongation > DNA-tracking platform > PCNA sliding clamp loader complex > component RFC5
Identifier: 13.2.3.4.2.5
Parent bin: Cell cycle organisation > DNA replication > elongation > DNA-tracking platform > PCNA sliding clamp loader complex
